Trehalose biosynthesis in Raphidocelis subcapitata

Class: Glycan biosynthesis. Proteins placed by automatic annotation (unreviewed entries).

Member: trehalose-phosphatase (EC 3.1.3.12). Genes: Rsub_01670 (A0A2V0NNH5), Rsub_07668 (A0A2V0P5D0)
  alpha,alpha-trehalose 6-phosphate + H2O = alpha,alpha-trehalose + phosphate [RHEA:23420]
